Glycerophospholipid metabolism in Gallaecimonas xiamenensis 3 C 1 (part 2 of 2)
Subsystem of EMBL GEMs Gallaecimonas xiamenensis 3 C 1, a genome-scale metabolic model of Gallaecimonas xiamenensis 3 C 1. It holds 189 reactions and 26 genes.
The model file names no subsystems; reactions are grouped by the subsystem or pathway that their identifiers have in BiGG, VMH, KEGG or MetaCyc, so a group may be only a fragment of its pathway.

98. 2-acyl-glycerophospho-glycerol acyltransferase (n-C18:0)
   2-Acyl-sn-glycero-3-phosphoglycerol (n-C18:0) + ATP + Octadecanoate (n-C18:0) => AMP + Phosphatidylglycerol (dioctadecanoyl, n-C18:0) + Diphosphate  (cytosol)
   Genes: WP_008484221.1 or WP_008485521.1

99. Lysophospholipase L2 (2-acylglycerophosphotidate, n-C18:1)
   2-octadec-11-enoyl-sn-glycerol 3-phosphate + H2O => Glycerol 3-phosphate + 2 H+ + Octadecenoate (n-C18:1)  (cytosol)
   Genes: WP_008483924.1 or WP_008484914.1

100. 2-acyl-glycerophospho-ethanolamine acyltransferase (n-C18:1)
   2-Acyl-sn-glycero-3-phosphoethanolamine (n-C18:1) + ATP + Octadecenoate (n-C18:1) => AMP + Phosphatidylethanolamine (dioctadec-11-enoyl, n-C18:1) + Diphosphate  (cytosol)
   Genes: WP_008484221.1 or WP_008485521.1

101. 2-acyl-glycerophospho-glycerol acyltransferase (n-C18:1)
   2-Acyl-sn-glycero-3-phosphoglycerol (n-C18:1) + ATP + Octadecenoate (n-C18:1) => AMP + Phosphatidylglycerol (dioctadec-11-enoyl, n-C18:1) + Diphosphate  (cytosol)
   Genes: WP_008484221.1 or WP_008485521.1

102. Lysophospholipase L2 (2-acylglycerophosphoethanolamine, n-C12:0)
   2-Acyl-sn-glycero-3-phosphoethanolamine (n-C12:0) + H2O => Dodecanoate (n-C12:0) + Sn-Glycero-3-phosphoethanolamine + H+  (cytosol)
   Genes: WP_008483924.1 or WP_008484914.1

103. Glycerophosphodiester phosphodiesterase (Glycerophosphoethanolamine), EC 3.1.4.46
   Sn-Glycero-3-phosphoethanolamine + H2O => Ethanolamine + Glycerol 3-phosphate + H+  (cytosol)
   Genes: WP_008484516.1 or WP_008485686.1 or WP_083858385.1

104. Lysophospholipase L2 (2-acylglycerophosphoethanolamine, n-C14:0)
   2-Acyl-sn-glycero-3-phosphoethanolamine (n-C14:0) + H2O => Sn-Glycero-3-phosphoethanolamine + H+ + Tetradecanoate (n-C14:0)  (cytosol)
   Genes: WP_008483924.1 or WP_008484914.1

105. Lysophospholipase L2 (2-acylglycerophosphoethanolamine, n-C14:1)
   2-Acyl-sn-glycero-3-phosphoethanolamine (n-C14:1) + H2O => Sn-Glycero-3-phosphoethanolamine + H+ + Tetradecenoate (n-C14:1)  (cytosol)
   Genes: WP_008483924.1 or WP_008484914.1

106. Lysophospholipase L2 (2-acylglycerophosphoethanolamine, n-C16:0), EC 3.1.1.5
   2-Acyl-sn-glycero-3-phosphoethanolamine (n-C16:0) + H2O => Sn-Glycero-3-phosphoethanolamine + H+ + Hexadecanoate (n-C16:0)  (cytosol)
   Genes: WP_008483924.1 or WP_008484914.1

107. Lysophospholipase L2 (2-acylglycerophosphoethanolamine, n-C16:1)
   2-Acyl-sn-glycero-3-phosphoethanolamine (n-C16:1) + H2O => Sn-Glycero-3-phosphoethanolamine + H+ + Hexadecenoate (n-C16:1)  (cytosol)
   Genes: WP_008483924.1 or WP_008484914.1

108. Lysophospholipase L2 (2-acylglycerophosphoethanolamine, n-C18:0), EC 3.1.1.5
   2-Acyl-sn-glycero-3-phosphoethanolamine (n-C18:0) + H2O => Sn-Glycero-3-phosphoethanolamine + H+ + Octadecanoate (n-C18:0)  (cytosol)
   Genes: WP_008483924.1 or WP_008484914.1

109. Lysophospholipase L2 (2-acylglycerophosphoethanolamine, n-C18:1)
   2-Acyl-sn-glycero-3-phosphoethanolamine (n-C18:1) + H2O => Sn-Glycero-3-phosphoethanolamine + H+ + Octadecenoate (n-C18:1)  (cytosol)
   Genes: WP_008483924.1 or WP_008484914.1

110. Lysophospholipase L2 (2-acylglycerophosphoglycerol, n-C12:0)
   2-Acyl-sn-glycero-3-phosphoglycerol (n-C12:0) + H2O => Dodecanoate (n-C12:0) + Glycerophosphoglycerol + H+  (cytosol)
   Genes: WP_008483924.1 or WP_008484914.1

111. Glycerophosphodiester phosphodiesterase (Glycerophosphoglycerol), EC 3.1.4.46
   Glycerophosphoglycerol + H2O => Glycerol + Glycerol 3-phosphate + H+  (cytosol)
   Genes: WP_008485686.1 or WP_083858385.1

112. Lysophospholipase L2 (2-acylglycerophosphoglycerol, n-C14:0)
   2-Acyl-sn-glycero-3-phosphoglycerol (n-C14:0) + H2O => Glycerophosphoglycerol + H+ + Tetradecanoate (n-C14:0)  (cytosol)
   Genes: WP_008483924.1 or WP_008484914.1

113. Lysophospholipase L2 (2-acylglycerophosphoglycerol, n-C14:1)
   2-Acyl-sn-glycero-3-phosphoglycerol (n-C14:1) + H2O => Glycerophosphoglycerol + H+ + Tetradecenoate (n-C14:1)  (cytosol)
   Genes: WP_008483924.1 or WP_008484914.1

114. Lysophospholipase L2 (2-acylglycerophosphoglycerol, n-C16:0)
   2-Acyl-sn-glycero-3-phosphoglycerol (n-C16:0) + H2O => Glycerophosphoglycerol + H+ + Hexadecanoate (n-C16:0)  (cytosol)
   Genes: WP_008483924.1 or WP_008484914.1

115. Lysophospholipase L2 (2-acylglycerophosphoglycerol, n-C16:1)
   2-Acyl-sn-glycero-3-phosphoglycerol (n-C16:1) + H2O => Glycerophosphoglycerol + H+ + Hexadecenoate (n-C16:1)  (cytosol)
   Genes: WP_008483924.1 or WP_008484914.1

116. Lysophospholipase L2 (2-acylglycerophosphoglycerol, n-C18:0)
   2-Acyl-sn-glycero-3-phosphoglycerol (n-C18:0) + H2O => Glycerophosphoglycerol + H+ + Octadecanoate (n-C18:0)  (cytosol)
   Genes: WP_008483924.1 or WP_008484914.1

117. Lysophospholipase L2 (2-acylglycerophosphoglycerol, n-C18:1)
   2-Acyl-sn-glycero-3-phosphoglycerol (n-C18:1) + H2O => Glycerophosphoglycerol + H+ + Octadecenoate (n-C18:1)  (cytosol)
   Genes: WP_008483924.1 or WP_008484914.1

118. Phosphatidate phosphatase (periplasmic, n-C16:1)
   H2O + 1,2-dihexadec-9-enoyl-sn-glycerol 3-phosphate => 1,2-Diacyl-sn-glycerol (dihexadec-9-enoyl, n-C16:1) + Phosphate  (periplasm)
   Genes: WP_051012910.1

119. Phosphatidate phosphatase (periplasmic, n-C18:1)
   H2O + 1,2-dioctadec-11-enoyl-sn-glycerol 3-phosphate => 1,2-Diacyl-sn-glycerol (dioctadec-11-enoyl, n-C18:1) + Phosphate  (periplasm)
   Genes: WP_051012910.1

120. Phosphatidylglycerol phosphate phosphatase (periplasm, n-C14:0), EC 3.1.3.27
   H2O + Phosphatidylglycerophosphate (didodecanoyl, n-C12:0) => Phosphatidylglycerol (didodecanoyl, n-C12:0) + Phosphate  (periplasm)
   Genes: WP_008484899.1 or WP_051012910.1

121. Phospholipase A1 (phosphatidylglycerol, n-C12:0) (periplasm)
   H2O + Phosphatidylglycerol (didodecanoyl, n-C12:0) => 2-Acyl-sn-glycero-3-phosphoglycerol (n-C12:0) + Dodecanoate (n-C12:0) + H+  (periplasm)
   Genes: WP_008486825.1

122. Phospholipase A2 (phosphatidylglycerol, n-C12:0) (periplasm)
   H2O + Phosphatidylglycerol (didodecanoyl, n-C12:0) => 1-Acyl-sn-glycero-3-phosphoglycerol (n-C12:0) + Dodecanoate (n-C12:0) + H+  (periplasm)
   Genes: WP_008486825.1

123. Lysophospholipase L1 (2-acylglycerophosphoglycerol, n-C12:0) (periplasm)
   1-Acyl-sn-glycero-3-phosphoglycerol (n-C12:0) + H2O => Dodecanoate (n-C12:0) + Glycerophosphoglycerol + H+  (periplasm)
   Genes: WP_008483190.1

124. Phosphatidylglycerol phosphate phosphatase (periplasm, n-C14:0)
   H2O + Phosphatidylglycerophosphate (ditetradecanoyl, n-C14:0) => Phosphatidylglycerol (ditetradecanoyl, n-C14:0) + Phosphate  (periplasm)
   Genes: WP_008484899.1 or WP_051012910.1

125. Phospholipase A1 (phosphatidylglycerol, n-C14:0) (periplasm)
   H2O + Phosphatidylglycerol (ditetradecanoyl, n-C14:0) => 2-Acyl-sn-glycero-3-phosphoglycerol (n-C14:0) + H+ + Tetradecanoate (n-C14:0)  (periplasm)
   Genes: WP_008486825.1

126. Phospholipase A2 (phosphatidylglycerol, n-C14:0) (periplasm)
   H2O + Phosphatidylglycerol (ditetradecanoyl, n-C14:0) => 1-Acyl-sn-glycero-3-phosphoglycerol (n-C14:0) + H+ + Tetradecanoate (n-C14:0)  (periplasm)
   Genes: WP_008486825.1

127. Lysophospholipase L1 (2-acylglycerophosphoglycerol, n-C14:0) (periplasm)
   1-Acyl-sn-glycero-3-phosphoglycerol (n-C14:0) + H2O => Glycerophosphoglycerol + H+ + Tetradecanoate (n-C14:0)  (periplasm)
   Genes: WP_008483190.1

128. Phosphatidylglycerol phosphate phosphatase (periplasm, n-C14:1)
   H2O + Phosphatidylglycerophosphate (ditetradec-7-enoyl, n-C14:1) => Phosphatidylglycerol (ditetradec-7-enoyl, n-C14:1) + Phosphate  (periplasm)
   Genes: WP_008484899.1 or WP_051012910.1

129. Phospholipase A1 (phosphatidylglycerol, n-C14:1) (periplasm)
   H2O + Phosphatidylglycerol (ditetradec-7-enoyl, n-C14:1) => 2-Acyl-sn-glycero-3-phosphoglycerol (n-C14:1) + H+ + Tetradecenoate (n-C14:1)  (periplasm)
   Genes: WP_008486825.1

130. Phospholipase A2 (phosphatidylglycerol, n-C14:1) (periplasm)
   H2O + Phosphatidylglycerol (ditetradec-7-enoyl, n-C14:1) => 1-Acyl-sn-glycero-3-phosphoglycerol (n-C14:1) + H+ + Tetradecenoate (n-C14:1)  (periplasm)
   Genes: WP_008486825.1

131. Lysophospholipase L1 (2-acylglycerophosphoglycerol, n-C14:1) (periplasm)
   1-Acyl-sn-glycero-3-phosphoglycerol (n-C14:1) + H2O => Glycerophosphoglycerol + H+ + Tetradecenoate (n-C14:1)  (periplasm)
   Genes: WP_008483190.1

132. Phosphatidylglycerol phosphate phosphatase (periplasm, n-C16:0), EC 3.1.3.27
   H2O + Phosphatidylglycerophosphate (dihexadecanoyl, n-C16:0) => Phosphatidylglycerol (dihexadecanoyl, n-C16:0) + Phosphate  (periplasm)
   Genes: WP_008484899.1 or WP_051012910.1

133. Phospholipase A1 (phosphatidylglycerol, n-C16:0) (periplasm)
   H2O + Phosphatidylglycerol (dihexadecanoyl, n-C16:0) => 2-Acyl-sn-glycero-3-phosphoglycerol (n-C16:0) + H+ + Hexadecanoate (n-C16:0)  (periplasm)
   Genes: WP_008486825.1

134. Phospholipase A2 (phosphatidylglycerol, n-C16:0) (periplasm)
   H2O + Phosphatidylglycerol (dihexadecanoyl, n-C16:0) => 1-Acyl-sn-glycero-3-phosphoglycerol (n-C16:0) + H+ + Hexadecanoate (n-C16:0)  (periplasm)
   Genes: WP_008486825.1

135. Lysophospholipase L1 (2-acylglycerophosphoglycerol, n-C16:0) (periplasm)
   1-Acyl-sn-glycero-3-phosphoglycerol (n-C16:0) + H2O => Glycerophosphoglycerol + H+ + Hexadecanoate (n-C16:0)  (periplasm)
   Genes: WP_008483190.1

136. Phosphatidylglycerol phosphate phosphatase (periplasm, n-C16:1), EC 3.1.3.27
   H2O + Phosphatidylglycerophosphate (dihexadec-9-enoyl, n-C16:1) => Phosphatidylglycerol (dihexadec-9-enoyl, n-C16:1) + Phosphate  (periplasm)
   Genes: WP_008484899.1 or WP_051012910.1

137. Phospholipase A1 (phosphatidylglycerol, n-C16:1) (periplasm)
   H2O + Phosphatidylglycerol (dihexadec-9-enoyl, n-C16:1) => 2-Acyl-sn-glycero-3-phosphoglycerol (n-C16:1) + H+ + Hexadecenoate (n-C16:1)  (periplasm)
   Genes: WP_008486825.1

138. Phospholipase A2 (phosphatidylglycerol, n-C16:1) (periplasm)
   H2O + Phosphatidylglycerol (dihexadec-9-enoyl, n-C16:1) => 1-Acyl-sn-glycero-3-phosphoglycerol (n-C16:1) + H+ + Hexadecenoate (n-C16:1)  (periplasm)
   Genes: WP_008486825.1

139. Lysophospholipase L1 (2-acylglycerophosphoglycerol, n-C16:1) (periplasm)
   1-Acyl-sn-glycero-3-phosphoglycerol (n-C16:1) + H2O => Glycerophosphoglycerol + H+ + Hexadecenoate (n-C16:1)  (periplasm)
   Genes: WP_008483190.1

140. Phosphatidylglycerol phosphate phosphatase (periplasm, n-C18:0), EC 3.1.3.27
   H2O + Phosphatidylglycerophosphate (dioctadecanoyl, n-C18:0) => Phosphatidylglycerol (dioctadecanoyl, n-C18:0) + Phosphate  (periplasm)
   Genes: WP_008484899.1 or WP_051012910.1

141. Phospholipase A1 (phosphatidylglycerol, n-C18:0) (periplasm)
   H2O + Phosphatidylglycerol (dioctadecanoyl, n-C18:0) => 2-Acyl-sn-glycero-3-phosphoglycerol (n-C18:0) + H+ + Octadecanoate (n-C18:0)  (periplasm)
   Genes: WP_008486825.1

142. Phospholipase A2 (phosphatidylglycerol, n-C18:0) (periplasm)
   H2O + Phosphatidylglycerol (dioctadecanoyl, n-C18:0) => 1-Acyl-sn-glycero-3-phosphoglycerol (n-C18:0) + H+ + Octadecanoate (n-C18:0)  (periplasm)
   Genes: WP_008486825.1

143. Lysophospholipase L1 (2-acylglycerophosphoglycerol, n-C18:0) (periplasm)
   1-Acyl-sn-glycero-3-phosphoglycerol (n-C18:0) + H2O => Glycerophosphoglycerol + H+ + Octadecanoate (n-C18:0)  (periplasm)
   Genes: WP_008483190.1

144. Phosphatidylglycerol phosphate phosphatase (periplasm, n-C18:1), EC 3.1.3.27
   H2O + Phosphatidylglycerophosphate (dioctadec-11-enoyl, n-C18:1) => Phosphatidylglycerol (dioctadec-11-enoyl, n-C18:1) + Phosphate  (periplasm)
   Genes: WP_008484899.1 or WP_051012910.1

145. Phospholipase A1 (phosphatidylglycerol, n-C18:1) (periplasm)
   H2O + Phosphatidylglycerol (dioctadec-11-enoyl, n-C18:1) => 2-Acyl-sn-glycero-3-phosphoglycerol (n-C18:1) + H+ + Octadecenoate (n-C18:1)  (periplasm)
   Genes: WP_008486825.1

146. Phospholipase A2 (phosphatidylglycerol, n-C18:1) (periplasm)
   H2O + Phosphatidylglycerol (dioctadec-11-enoyl, n-C18:1) => 1-Acyl-sn-glycero-3-phosphoglycerol (n-C18:1) + H+ + Octadecenoate (n-C18:1)  (periplasm)
   Genes: WP_008486825.1

147. Lysophospholipase L1 (2-acylglycerophosphoglycerol, n-C18:1) (periplasm)
   1-Acyl-sn-glycero-3-phosphoglycerol (n-C18:1) + H2O => Glycerophosphoglycerol + H+ + Octadecenoate (n-C18:1)  (periplasm)
   Genes: WP_008483190.1

148. Phospholipase A1 (phosphatidate, n-C12:0) (periplasm), EC 3.1.1.32
   H2O + 1,2-didodecanoyl-sn-glycerol 3-phosphate => 2-dodecanoyl-sn-glycerol 3-phosphate + Dodecanoate (n-C12:0)  (periplasm)
   Genes: WP_008486825.1

149. Phospholipase A1 (phosphatidate, n-C14:0) (periplasm), EC 3.1.1.32
   H2O + 1,2-ditetradecanoyl-sn-glycerol 3-phosphate => 2-tetradecanoyl-sn-glycerol 3-phosphate + Tetradecanoate (n-C14:0)  (periplasm)
   Genes: WP_008486825.1

150. Phospholipase A1 (phosphatidate, n-C14:1) (periplasm), EC 3.1.1.32
   H2O + 1,2-ditetradec-7-enoyl-sn-glycerol 3-phosphate => 2-tetradec-7-enoyl-sn-glycerol 3-phosphate + Tetradecenoate (n-C14:1)  (periplasm)
   Genes: WP_008486825.1

151. Phospholipase A1 (phosphatidate, n-C16:0) (periplasm), EC 3.1.1.32
   H2O + 1,2-dihexadecanoyl-sn-glycerol 3-phosphate => 2-hexadecanoyl-sn-glycerol 3-phosphate + Hexadecanoate (n-C16:0)  (periplasm)
   Genes: WP_008486825.1

152. Phospholipase A1 (phosphatidate, n-C16:1) (periplasm)
   H2O + 1,2-dihexadec-9-enoyl-sn-glycerol 3-phosphate => 2-hexadec-9-enoyl-sn-glycerol 3-phosphate + Hexadecenoate (n-C16:1)  (periplasm)
   Genes: WP_008486825.1

153. Phospholipase A1 (phosphatidate, n-C18:0) (periplasm), EC 3.1.1.32
   H2O + 1,2-dioctadecanoyl-sn-glycerol 3-phosphate => 2-octadecanoyl-sn-glycerol 3-phosphate + Octadecanoate (n-C18:0)  (periplasm)
   Genes: WP_008486825.1

154. Phospholipase A1 (phosphatidate, n-C18:1) (periplasm)
   H2O + 1,2-dioctadec-11-enoyl-sn-glycerol 3-phosphate => 2-octadec-11-enoyl-sn-glycerol 3-phosphate + Octadecenoate (n-C18:1)  (periplasm)
   Genes: WP_008486825.1

155. Phospholipase A1 (phosphatidylethanolamine, n-C12:0) (periplasm)
   H2O + Phosphatidylethanolamine (didodecanoyl, n-C12:0) => 2-Acyl-sn-glycero-3-phosphoethanolamine (n-C12:0) + Dodecanoate (n-C12:0) + H+  (periplasm)
   Genes: WP_008486825.1

156. Phospholipase A1 (phosphatidylethanolamine, n-C14:0) (periplasm)
   H2O + Phosphatidylethanolamine (ditetradecanoyl, n-C14:0) => 2-Acyl-sn-glycero-3-phosphoethanolamine (n-C14:0) + H+ + Tetradecanoate (n-C14:0)  (periplasm)
   Genes: WP_008486825.1

157. Phospholipase A1 (phosphatidylethanolamine, n-C14:1) (periplasm)
   H2O + Phosphatidylethanolamine (ditetradec-7-enoyl, n-C14:1) => 2-Acyl-sn-glycero-3-phosphoethanolamine (n-C14:1) + H+ + Tetradecenoate (n-C14:1)  (periplasm)
   Genes: WP_008486825.1

158. Phospholipase A1 (phosphatidylethanolamine, n-C16:0) (periplasm), EC 3.1.1.32
   H2O + Phosphatidylethanolamine (dihexadecanoyl, n-C16:0) => 2-Acyl-sn-glycero-3-phosphoethanolamine (n-C16:0) + H+ + Hexadecanoate (n-C16:0)  (periplasm)
   Genes: WP_008486825.1

159. Phospholipase A1 (phosphatidylethanolamine, n-C16:1) (periplasm)
   H2O + Phosphatidylethanolamine (dihexadec-9enoyl, n-C16:1) => 2-Acyl-sn-glycero-3-phosphoethanolamine (n-C16:1) + H+ + Hexadecenoate (n-C16:1)  (periplasm)
   Genes: WP_008486825.1

160. Phospholipase A1 (phosphatidylethanolamine, n-C18:0) (periplasm), EC 3.1.1.32
   H2O + Phosphatidylethanolamine (dioctadecanoyl, n-C18:0) => 2-Acyl-sn-glycero-3-phosphoethanolamine (n-C18:0) + H+ + Octadecanoate (n-C18:0)  (periplasm)
   Genes: WP_008486825.1

161. Phospholipase A1 (phosphatidylethanolamine, n-C18:1) (periplasm)
   H2O + Phosphatidylethanolamine (dioctadec-11-enoyl, n-C18:1) => 2-Acyl-sn-glycero-3-phosphoethanolamine (n-C18:1) + H+ + Octadecenoate (n-C18:1)  (periplasm)
   Genes: WP_008486825.1

162. Phospholipase A2 (phosphatidate, n-C12:0) (periplasm), EC 3.1.1.4
   H2O + 1,2-didodecanoyl-sn-glycerol 3-phosphate => 1-dodecanoyl-sn-glycerol 3-phosphate + Dodecanoate (n-C12:0) + H+  (periplasm)
   Genes: WP_008486825.1

163. Lysophospholipase L1 (2-acylglycerophosphotidate, n-C12:0) (periplasm), EC 3.1.1.5
   1-dodecanoyl-sn-glycerol 3-phosphate + H2O => Dodecanoate (n-C12:0) + Glycerol 3-phosphate + H+  (periplasm)
   Genes: WP_008483190.1

164. Phospholipase A2 (phosphatidate, n-C14:0) (periplasm), EC 3.1.1.4
   H2O + 1,2-ditetradecanoyl-sn-glycerol 3-phosphate => 1-tetradecanoyl-sn-glycerol 3-phosphate + H+ + Tetradecanoate (n-C14:0)  (periplasm)
   Genes: WP_008486825.1

165. Lysophospholipase L1 (2-acylglycerophosphotidate, n-C14:0) (periplasm), EC 3.1.1.5
   1-tetradecanoyl-sn-glycerol 3-phosphate + H2O => Glycerol 3-phosphate + H+ + Tetradecanoate (n-C14:0)  (periplasm)
   Genes: WP_008483190.1

166. Phospholipase A2 (phosphatidate, n-C14:1) (periplasm), EC 3.1.1.4
   H2O + 1,2-ditetradec-7-enoyl-sn-glycerol 3-phosphate => 1-tetradec-7-enoyl-sn-glycerol 3-phosphate + H+ + Tetradecenoate (n-C14:1)  (periplasm)
   Genes: WP_008486825.1

167. Lysophospholipase L1 (2-acylglycerophosphotidate, n-C14:1) (periplasm), EC 3.1.1.5
   1-tetradec-7-enoyl-sn-glycerol 3-phosphate + H2O => Glycerol 3-phosphate + H+ + Tetradecenoate (n-C14:1)  (periplasm)
   Genes: WP_008483190.1

168. Phospholipase A2 (phosphatidate, n-C16:0) (periplasm), EC 3.1.1.4
   H2O + 1,2-dihexadecanoyl-sn-glycerol 3-phosphate => 1-hexadecanoyl-sn-glycerol 3-phosphate + H+ + Hexadecanoate (n-C16:0)  (periplasm)
   Genes: WP_008486825.1

169. Lysophospholipase L1 (2-acylglycerophosphotidate, n-C16:0) (periplasm), EC 3.1.1.5
   1-hexadecanoyl-sn-glycerol 3-phosphate + H2O => Glycerol 3-phosphate + H+ + Hexadecanoate (n-C16:0)  (periplasm)
   Genes: WP_008483190.1

170. Phospholipase A2 (phosphatidate, n-C16:1) (periplasm)
   H2O + 1,2-dihexadec-9-enoyl-sn-glycerol 3-phosphate => 1-hexadec-9-enoyl-sn-glycerol 3-phosphate + H+ + Hexadecenoate (n-C16:1)  (periplasm)
   Genes: WP_008486825.1

171. Lysophospholipase L1 (2-acylglycerophosphotidate, n-C16:1) (periplasm)
   1-hexadec-9-enoyl-sn-glycerol 3-phosphate + H2O => Glycerol 3-phosphate + H+ + Hexadecenoate (n-C16:1)  (periplasm)
   Genes: WP_008483190.1

172. Phospholipase A2 (phosphatidate, n-C18:0) (periplasm), EC 3.1.1.4
   H2O + 1,2-dioctadecanoyl-sn-glycerol 3-phosphate => 1-octadecanoyl-sn-glycerol 3-phosphate + H+ + Octadecanoate (n-C18:0)  (periplasm)
   Genes: WP_008486825.1

173. Lysophospholipase L1 (2-acylglycerophosphotidate, n-C18:0) (periplasm), EC 3.1.1.5
   1-octadecanoyl-sn-glycerol 3-phosphate + H2O => Glycerol 3-phosphate + H+ + Octadecanoate (n-C18:0)  (periplasm)
   Genes: WP_008483190.1

174. Phospholipase A2 (phosphatidate, n-C18:1) (periplasm)
   H2O + 1,2-dioctadec-11-enoyl-sn-glycerol 3-phosphate => 1-octadec-11-enoyl-sn-glycerol 3-phosphate + H+ + Octadecenoate (n-C18:1)  (periplasm)
   Genes: WP_008486825.1

175. Lysophospholipase L1 (2-acylglycerophosphotidate, n-C18:1) (periplasm)
   1-octadec-11-enoyl-sn-glycerol 3-phosphate + H2O => Glycerol 3-phosphate + H+ + Octadecenoate (n-C18:1)  (periplasm)
   Genes: WP_008483190.1

176. Phospholipase A2 (phosphatidylethanolamine, n-C12:0) (periplasm)
   H2O + Phosphatidylethanolamine (didodecanoyl, n-C12:0) => 1-Acyl-sn-glycero-3-phosphoethanolamine (n-C12:0) + Dodecanoate (n-C12:0) + H+  (periplasm)
   Genes: WP_008486825.1

177. Lysophospholipase L1 (2-acylglycerophosphoethanolamine, n-C12:0) (periplasm)
   1-Acyl-sn-glycero-3-phosphoethanolamine (n-C12:0) + H2O => Dodecanoate (n-C12:0) + Sn-Glycero-3-phosphoethanolamine + H+  (periplasm)
   Genes: WP_008483190.1

178. Phospholipase A2 (phosphatidylethanolamine, n-C14:0) (periplasm)
   H2O + Phosphatidylethanolamine (ditetradecanoyl, n-C14:0) => 1-Acyl-sn-glycero-3-phosphoethanolamine (n-C14:0) + H+ + Tetradecanoate (n-C14:0)  (periplasm)
   Genes: WP_008486825.1

179. Lysophospholipase L1 (2-acylglycerophosphoethanolamine, n-C14:0) (periplasm)
   1-Acyl-sn-glycero-3-phosphoethanolamine (n-C14:0) + H2O => Sn-Glycero-3-phosphoethanolamine + H+ + Tetradecanoate (n-C14:0)  (periplasm)
   Genes: WP_008483190.1

180. Phospholipase A2 (phosphatidylethanolamine, n-C14:1) (periplasm)
   H2O + Phosphatidylethanolamine (ditetradec-7-enoyl, n-C14:1) => 1-Acyl-sn-glycero-3-phosphoethanolamine (n-C14:1) + H+ + Tetradecenoate (n-C14:1)  (periplasm)
   Genes: WP_008486825.1

181. Lysophospholipase L1 (2-acylglycerophosphoethanolamine, n-C14:1) (periplasm)
   1-Acyl-sn-glycero-3-phosphoethanolamine (n-C14:1) + H2O => Sn-Glycero-3-phosphoethanolamine + H+ + Tetradecenoate (n-C14:1)  (periplasm)
   Genes: WP_008483190.1

182. Phospholipase A2 (phosphatidylethanolamine, n-C16:0) (periplasm)
   H2O + Phosphatidylethanolamine (dihexadecanoyl, n-C16:0) => 1-Acyl-sn-glycero-3-phosphoethanolamine (n-C16:0) + H+ + Hexadecanoate (n-C16:0)  (periplasm)
   Genes: WP_008486825.1

183. Lysophospholipase L1 (2-acylglycerophosphoethanolamine, n-C16:0) (periplasm)
   1-Acyl-sn-glycero-3-phosphoethanolamine (n-C16:0) + H2O => Sn-Glycero-3-phosphoethanolamine + H+ + Hexadecanoate (n-C16:0)  (periplasm)
   Genes: WP_008483190.1

184. Phospholipase A2 (phosphatidylethanolamine, n-C16:1) (periplasm)
   H2O + Phosphatidylethanolamine (dihexadec-9enoyl, n-C16:1) => 1-Acyl-sn-glycero-3-phosphoethanolamine (n-C16:1) + H+ + Hexadecenoate (n-C16:1)  (periplasm)
   Genes: WP_008486825.1

185. Lysophospholipase L1 (2-acylglycerophosphoethanolamine, n-C16:1) (periplasm)
   1-Acyl-sn-glycero-3-phosphoethanolamine (n-C16:1) + H2O => Sn-Glycero-3-phosphoethanolamine + H+ + Hexadecenoate (n-C16:1)  (periplasm)
   Genes: WP_008483190.1

186. Phospholipase A2 (phosphatidylethanolamine, n-C18:0) (periplasm)
   H2O + Phosphatidylethanolamine (dioctadecanoyl, n-C18:0) => 1-Acyl-sn-glycero-3-phosphoethanolamine (n-C18:0) + H+ + Octadecanoate (n-C18:0)  (periplasm)
   Genes: WP_008486825.1

187. Lysophospholipase L1 (2-acylglycerophosphoethanolamine, n-C18:0) (periplasm)
   1-Acyl-sn-glycero-3-phosphoethanolamine (n-C18:0) + H2O => Sn-Glycero-3-phosphoethanolamine + H+ + Octadecanoate (n-C18:0)  (periplasm)
   Genes: WP_008483190.1

188. Phospholipase A2 (phosphatidylethanolamine, n-C18:1) (periplasm)
   H2O + Phosphatidylethanolamine (dioctadec-11-enoyl, n-C18:1) => 1-Acyl-sn-glycero-3-phosphoethanolamine (n-C18:1) + H+ + Octadecenoate (n-C18:1)  (periplasm)
   Genes: WP_008486825.1

189. Lysophospholipase L1 (2-acylglycerophosphoethanolamine, n-C18:1) (periplasm)
   1-Acyl-sn-glycero-3-phosphoethanolamine (n-C18:1) + H2O => Sn-Glycero-3-phosphoethanolamine + H+ + Octadecenoate (n-C18:1)  (periplasm)
   Genes: WP_008483190.1